Organism: Mucilaginibacter auburnensis. Proteins placed by automatic annotation (unreviewed entries).

Member: UDP-3-O-(3-hydroxymyristoyl)glucosamine N-acyltransferase (EC 2.3.1.191). Genes: lpxD (CLV57_0698, A0A2H9VSB7)
  a UDP-3-O-[(3R)-3-hydroxyacyl]-alpha-D-glucosamine + a (3R)-hydroxyacyl-[ACP] = a UDP-2-N,3-O-bis[(3R)-3-hydroxyacyl]-alpha-D-glucosamine + holo-[ACP] + H(+) [RHEA:53836]

Pathway: LPS lipid A biosynthesis (bacterial outer membrane biogenesis) in Mucilaginibacter auburnensis.
